# Multi-process regulation > circadian clock system > circadian clock regulator (TIC)

Organism: Gossypium hirsutum
Source: MapMan bin assignment (PLAZA 5.0)

Genes assigned to this bin (6):
- Gohir.A09G214700
- Gohir.A10G117100
- Gohir.A12G004800
- Gohir.D09G217200
- Gohir.D10G151700
- Gohir.D12G004400

Identifier: 27.1.7
Parent bin: Multi-process regulation > circadian clock system
